EMBL GEMs Planktothrix serta PCC 8927: genome-scale metabolic model of Planktothrix serta PCC 8927
Built automatically with CarveMe from the RefSeq genome (Machado et al. 2018, PMID 30192979).

The model has 1242 reactions, 945 metabolites and 713 genes. Metabolites by compartment: cytosol 701, periplasm 137, extracellular space 107.
The model file names no subsystems; reactions are grouped by the subsystem or pathway that their identifiers have in BiGG, VMH, KEGG or MetaCyc, so a group may be only a fragment of its pathway.

Subsystems (reactions, genes):
- Exchange and demand reactions: 112, 0
- Cofactor and Prosthetic Group Biosynthesis: 107, 99
- Cell Envelope Biosynthesis: 102, 39
- Transport, Inner Membrane: 91, 36
- Glycerophospholipid metabolism: 78, 12
- Nucleotide Salvage Pathway: 74, 55
- Alternate Carbon Metabolism: 67, 62
- Transport, Outer Membrane Porin: 52, 3
- Transport: 46, 50
- Arginine and proline metabolism: 28, 25
- Glycolysis / Gluconeogenesis: 26, 37
- Murein Recycling: 25, 16
- Membrane Lipid Metabolism: 23, 12
- Inorganic Ion Transport and Metabolism: 23, 32
- Purine and Pyrimidine Biosynthesis: 22, 23
- Valine, leucine, and isoleucine metabolism: 20, 16
- Transport, extracellular: 19, 10
- Tyrosine, Tryptophan, and Phenylalanine Metabolism: 19, 25
- Oxidative Phosphorylation: 13, 33
- Nitrogen metabolism: 12, 16
- Pentose phosphate pathway: 12, 11
- Reactions with no subsystem: 11, 10
- Histidine metabolism: 11, 11
- Threonine and Lysine Metabolism: 11, 13
- Folate Metabolism: 11, 12
- Murein Biosynthesis: 11, 5
- Cysteine Metabolism: 10, 17
- Transport, Outer Membrane: 8, 1
- Pyruvate metabolism: 8, 7
- Methionine Metabolism: 8, 7
- Glycine and Serine Metabolism: 7, 7
- Carbohydrates and related molecules: 7, 2
- Nucleotides and nucleic acids: 6, 3
- Citric Acid Cycle: 6, 8
- Alanine and Aspartate Metabolism: 6, 9
- Methylglyoxal Metabolism: 6, 8
- Glyoxylate and dicarboxylate metabolism: 6, 8
- Aromatic Compounds Degradation, B Ketoadipate pathway: 5, 1
- Galactose metabolism: 5, 2
- Amino acids and related molecules: 5, 4
- Fatty acid activation: 5, 1
- Glutamate metabolism: 5, 5
- Anaplerotic Reactions: 5, 5
- Amino Acid Metabolism: 5, 5
- Glyoxylate Metabolism: 4, 5
- NAD Metabolism: 4, 2
- Riboflavin metabolism: 3, 4
- Glycine, serine and threonine metabolism: 3, 0
- Other Amino Acid Metabolism: 3, 2
- Vitamins and Cofactor Biosynthesis: 3, 3
- Membrane bioenergetics: 3, 1
- Terpenoid backbone biosynthesis: 3, 2
- Central Metabolism: 3, 4
- Glucan Metabolism: 3, 1
- Fatty Acid Degradation: 2, 2
- Glycerolipid metabolism: 2, 4
- Tryptophan metabolism: 2, 4
- Nucleotide Metabolism: 2, 2
- cyanophycin metabolism: 2, 2
- Pyrimidine metabolism: 2, 2
- Folate biosynthesis: 2, 1
- Polyprenyl Metabolism: 2, 1
- Fatty Acid Metabolism: 2, 0
- Fructose and mannose metabolism: 2, 3
- Phosphate and sulfur: 2, 0
- Glutathione metabolism: 2, 2
- Photosynthesis: 2, 4
- Biomass and maintenance functions: 2, 3
- Gluconeogenesis: 2, 2
- Respiration: 2, 2
- Energy Metabolism: 2, 2
- Glycogen and sucrose metabolism: 2, 2
- Benzoate degradation: 1, 0
- Thiamine metabolism: 1, 1
- IMP Biosynthesis: 1, 2
- Redox Metabolism: 1, 1
- Urea cycle/amino group metabolism: 1, 1
- Putative Transporters: 1, 0
- Phenylacetyl-CoA pathway: 1, 0
- Pyrimidine catabolism: 1, 1
- Valine, leucine and isoleucine degradation: 1, 0
- Cellulose Metabolism: 1, 1
- Membrane Metabolism: 1, 0
- Hydrogen production: 1, 5
- Lipids: 1, 0
- Butanoate metabolism: 1, 3
- Glycine, serine, alanine, and threonine metabolism: 1, 1
- Channel-type facilitator: 1, 1
- Starch and sucrose metabolism: 1, 1
- Inositol phosphate metabolism: 1, 1
- 1 2 Propanediol Catabolism: 1, 1
- Inositol Metabolism: 1, 1
- Propanoate metabolism: 1, 1
- Nicotinate and nicotinamide metabolism: 1, 1
- Purine metabolism: 1, 1
- Aromatic Acid Breakdown: 1, 1
- TCA cycle: 1, 2
- Phenylalanine metabolism: 1, 0
- Calvin cycle/Pentose phosphate pathway: 1, 1
- Alternate Carbon source: 1, 0
- Carbon fixation: 1, 2
- Nucleotides: 1, 1
- Cofactor Metabolism: 1, 1
- Sulfur Cysteine and methionine metabolism: 1, 1
- Cofactor and Prosthetic Group Metabolism: 1, 2
- Aminosugar metabolism: 1, 1
- UREA CYCLE: 1, 7

Biomass reaction Biomass reaction: 0.000215957 10-Formyltetrahydrofolate + 0.497466 L-Alanine + 0.000215957 S-Adenosyl-L-methionine + 0.286451 L-Arginine + 0.233442 L-Asparagine + 0.233442 L-Aspartate + 52.4155 ATP + 0.00504062 Calcium + 0.00504062 Chloride + 0.000557809 Coenzyme A + 9.68419e-05 Co2+ + 0.129292 CTP + 0.000686609 Cu2+ + 0.0886878 L-Cysteine + 0.0253397 DATP + 0.0261638 DCTP + 0.0261638 DGTP + 0.0253397 DTTP + 0.000215957 Flavin adenine dinucleotide oxidized + 0.00650293 Fe2+ + 0.00756142 Fe3+ + 0.254849 L-Glutamine + 0.254849 L-Glutamate + 0.59329 Glycine + 0.208303 GTP + 47.0666 H2O + 0.0917461 L-Histidine + 0.281354 L-Isoleucine + 0.189029 Potassium + 0.436303 L-Leucine + 0.332324 L-Lysine + 0.148832 L-Methionine + 0.00840103 Magnesium + 0.000215957 5,10-Methylenetetrahydrofolate + 0.000669178 Mn2+ + 9.68419e-05 Menaquinol 8 + 0.00177318 Nicotinamide adenine dinucleotide + 0.000432883 Nicotinamide adenine dinucleotide phosphate + 0.179414 L-Phenylalanine + 0.214074 L-Proline + 0.000215957 Pyridoxal 5'-phosphate + 0.000215957 Riboflavin + 0.208977 L-Serine + 0.004201 Sulfate + 0.000215957 5,6,7,8-Tetrahydrofolate + 0.000215957 Thiamine diphosphate + 0.245675 L-Threonine + 0.0550478 L-Tryptophan + 0.133541 L-Tyrosine + 0.0968419 Undecaprenyl-diphospho-N-acetylmuramoyl-(N-acetylglucosamine)-L-ala-D-glu-meso-2,6-diaminopimeloyl-D-ala-D-ala + 0.139553 UTP + 0.409798 L-Valine + 0.000330231 Zinc => 52.2462 ADP + 52.2462 H+ + 52.242 Phosphate + 0.749462 Diphosphate